Organism: Affinirhizobium rhizoryzae. Proteins placed by automatic annotation (unreviewed entries).

Member: alpha,alpha-trehalose-phosphate synthase (UDP-forming) (EC 2.4.1.15). Genes: GGQ72_001999 (A0A7W6PPW9)
  D-glucose 6-phosphate + UDP-alpha-D-glucose = alpha,alpha-trehalose 6-phosphate + UDP + H(+) [RHEA:18889]
Member: trehalose-phosphatase (EC 3.1.3.12). Genes: GGQ72_001998 (A0A7W6LFL8)
  alpha,alpha-trehalose 6-phosphate + H2O = alpha,alpha-trehalose + phosphate [RHEA:23420]
Other members. Genes: GGQ72_002683 (A0A7W6LJC5)

Pathway: trehalose biosynthesis (glycan biosynthesis) in Affinirhizobium rhizoryzae.
